Pathway: Arginine biosynthesis - Halorientalis sp. IM1011
KEGG pathway hali00220
Organism: Halorientalis sp. IM1011 (Prokaryotes > Archaea > Methanobacteriota > Halorientalis)
Projected from a reference pathway through KEGG orthologs, so not all of it need apply to this organism.
Class: Metabolism > Amino acid metabolism

Ornithine biosynthesis, mediated by LysW, glutamate => ornithine (module M00763, complete in this genome)
1) L-Glutamate => LysW-L-glutamate. L-Glutamate + alpha-Aminoadipate carrier protein LysW + ATP <=> LysW-L-glutamate + ADP + Orthophosphate (R10929, EC 6.3.2.60). Catalysed by glutamate---[amino group carrier protein] ligase: BV210_07075.
2) LysW-L-glutamate => LysW-L-glutamyl 5-phosphate. LysW-L-glutamate + ATP <=> LysW-L-glutamyl 5-phosphate + ADP (R10930, EC 2.7.2.19). Catalysed by [amino group carrier protein]-L-2-aminoadipate/L-glutamate 6-kinase: BV210_07085.
3) LysW-L-glutamyl 5-phosphate => LysW-L-glutamate 5-semialdehyde. LysW-L-glutamyl 5-phosphate + NADPH + H+ <=> LysW-L-glutamate 5-semialdehyde + NADP+ + Orthophosphate (R10931, EC 1.2.1.106). Catalysed by [amino group carrier protein]-6-phospho-L-2-aminoadipate/5-phospho-L-glutamate reductase: BV210_07080.
4) LysW-L-glutamate 5-semialdehyde => LysW-L-ornithine. LysW-L-glutamate 5-semialdehyde + L-Glutamate <=> LysW-L-ornithine + 2-Oxoglutarate (R10932, EC 2.6.1.-). Catalysed by [amino-group carrier protein]-gamma-(L-lysyl/L-ornithyl)-L-glutamate aminotransferase: BV210_07090.
5) LysW-L-ornithine => L-Ornithine. LysW-L-ornithine + H2O <=> L-Ornithine + alpha-Aminoadipate carrier protein LysW (R10933, EC 3.5.1.132). Catalysed by [amino group carrier protein]-lysine/ornithine hydrolase: BV210_07095.

Arginine biosynthesis, ornithine => arginine (module M00844, complete in this genome)
1) Carbamoyl phosphate + L-Ornithine => L-Citrulline. Carbamoyl phosphate + L-Ornithine <=> Orthophosphate + L-Citrulline (R01398, EC 2.1.3.3). Catalysed by ornithine carbamoyltransferase: BV210_07100.
2) L-Citrulline + L-Aspartate => N-(L-Arginino)succinate. ATP + L-Citrulline + L-Aspartate <=> AMP + Diphosphate + N-(L-Arginino)succinate (R01954, EC 6.3.4.5). Catalysed by argininosuccinate synthase: BV210_07060.
3) N-(L-Arginino)succinate => L-Arginine + Fumarate. N-(L-Arginino)succinate <=> Fumarate + L-Arginine (R01086, EC 4.3.2.1). Catalysed by argininosuccinate lyase: BV210_07065.

Ornithine-ammonia cycle (module M00978, partly present)
1) Ammonia => L-Glutamine. ATP + L-Glutamate + Ammonia <=> ADP + Orthophosphate + L-Glutamine (R00253, EC 6.3.1.2). Catalysed by glutamine synthetase: BV210_07450.
2) L-Glutamine => Carbamoyl phosphate. 2 ATP + L-Glutamine + HCO3- + H2O <=> 2 ADP + Orthophosphate + L-Glutamate + Carbamoyl phosphate (R00575, EC 6.3.5.5). Catalysed by carbamoyl-phosphate synthase large subunit: BV210_12835; carbamoyl-phosphate synthase small subunit: BV210_12805.
3) Carbamoyl phosphate => L-Citrulline. Reaction R01398 (BV210_07100), as in step 1 of module M00844.
4) L-Citrulline => N-(L-Arginino)succinate. Reaction R01954 (BV210_07060), as in step 2 of module M00844.
5) N-(L-Arginino)succinate => L-Arginine. Reaction R01086 (BV210_07065), as in step 3 of module M00844.
6) L-Arginine => CO2 + Ammonia. Reaction R13308. No gene is listed for this step.

Further reactions
* N-Acetyl-L-citrulline => L-Citrulline. N-Acetyl-L-citrulline + H2O <=> Acetate + L-Citrulline (R09107, EC 3.5.1.16). Catalysed by acetylornithine deacetylase: BV210_06285.
* N-Acetylornithine => L-Ornithine. N-Acetylornithine + H2O <=> Acetate + L-Ornithine (R00669, EC 3.5.1.16). Catalysed by acetylornithine deacetylase: BV210_06285.
* L-Arginine => L-Ornithine + Urea. L-Arginine + H2O <=> L-Ornithine + Urea (R00551, EC 3.5.3.1). Catalysed by arginase: BV210_00790.
* L-Glutamate <=> Ammonia. L-Glutamate + NAD+ + H2O <=> 2-Oxoglutarate + Ammonia + NADH + H+ (R00243, EC 1.4.1.3). Catalysed by glutamate dehydrogenase (NAD(P)+): BV210_01775, BV210_12280.
* L-Glutamate <=> Ammonia. L-Glutamate + NADP+ + H2O <=> 2-Oxoglutarate + Ammonia + NADPH + H+ (R00248, EC 1.4.1.3). Catalysed by glutamate dehydrogenase (NAD(P)+): BV210_01775, BV210_12280.
* L-Arginine <=> L-Citrulline. 2 L-Arginine + 3 Reduced flavodoxin + 4 Oxygen <=> 2 L-Citrulline + 2 Nitric oxide + 3 Oxidized flavodoxin + 4 H2O (R11711, EC 1.14.14.47). Catalysed by nitric-oxide synthase, bacterial: BV210_01495.
* L-Glutamine => Ammonia. L-Glutamine + H2O <=> L-Glutamate + Ammonia (R00256, EC 3.5.1.2, 6.3.5.5). Catalysed by carbamoyl-phosphate synthase large subunit: BV210_12835; carbamoyl-phosphate synthase small subunit: BV210_12805; phosphoribosylformylglycinamidine synthase subunit PurQ / glutaminase: BV210_12000.
* Urea => Ammonia + HCO3-. Urea + 2 H2O <=> HCO3- + 2 Ammonia (R13420, EC 3.5.1.5). Catalysed by urease subunit alpha: BV210_14045; urease subunit beta: BV210_14050; urease subunit gamma: BV210_14040.
* 2-Oxoglutarate => L-Glutamate. L-Aspartate + 2-Oxoglutarate <=> Oxaloacetate + L-Glutamate (R00355, EC 2.6.1.1). Catalysed by aspartate aminotransferase: BV210_02720, BV210_03325.

Other genes on the map
* BV210_07070: lysine biosynthesis protein LysW [K05826]

Modules complete in this genome
* Ornithine biosynthesis, mediated by LysW, glutamate => ornithine (M00763)
* Arginine biosynthesis, ornithine => arginine (M00844)
